UMP biosynthesis via de novo pathway in Achromobacter insuavis

Class: Pyrimidine metabolism. Proteins placed by automatic annotation (unreviewed entries).

Sub-pathway: (S)-dihydroorotate from bicarbonate
Step 1 of 3: carbamoyl-phosphate synthase (glutamine-hydrolyzing) (EC 6.3.5.5); glutaminase (EC 3.5.1.2). Genes: carA (LMG26845_00589, A0A6J4ZP08)
  hydrogencarbonate + L-glutamine + 2 ATP + H2O = carbamoyl phosphate + L-glutamate + 2 ADP + phosphate + 2 H(+) [RHEA:18633]
  L-glutamine + H2O = L-glutamate + NH4(+) [RHEA:15889]
Step 1 of 3: carbamoyl-phosphate synthase (glutamine-hydrolyzing) (EC 6.3.5.5); carbamoyl-phosphate synthase (ammonia) (EC 6.3.4.16). Genes: carB_1 (LMG26845_00590, A0A6J4ZI36)
  hydrogencarbonate + L-glutamine + 2 ATP + H2O = carbamoyl phosphate + L-glutamate + 2 ADP + phosphate + 2 H(+) [RHEA:18633]
  hydrogencarbonate + NH4(+) + 2 ATP = carbamoyl phosphate + 2 ADP + phosphate + 2 H(+) [RHEA:18029]
Step 2 of 3: aspartate carbamoyltransferase (EC 2.1.3.2). Genes: pyrB_1 (LMG26845_03231, A0A6J5HEQ1)
  carbamoyl phosphate + L-aspartate = N-carbamoyl-L-aspartate + phosphate + H(+) [RHEA:20013]
Step 3 of 3: dihydroorotase (EC 3.5.2.3). Genes: pyrC (LMG26845_04268, A0A6J5AW60)
  (S)-dihydroorotate + H2O = N-carbamoyl-L-aspartate + H(+) [RHEA:24296]

Sub-pathway: orotate from (S)-dihydroorotate (quinone route)
Step 1 of 1: dihydroorotate dehydrogenase (quinone) (EC 1.3.5.2). Genes: pyrD (LMG26845_00137, A0A6J4ZHA6)
  (S)-dihydroorotate + a quinone = orotate + a quinol [RHEA:30187]

Sub-pathway: UMP from orotate
Step 1 of 2: orotate phosphoribosyltransferase (EC 2.4.2.10). Genes: pyrE (LMG26845_02928, A0A6J5HUU4)
  orotidine 5'-phosphate + diphosphate = orotate + 5-phospho-alpha-D-ribose 1-diphosphate [RHEA:10380]
Step 2 of 2: orotidine-5'-phosphate decarboxylase (EC 4.1.1.23). Genes: pyrF (LMG26845_02351, A0A6J5HH56)
  orotidine 5'-phosphate + H(+) = UMP + CO2 [RHEA:11596]
